Organism: Anas platyrhynchos platyrhynchos. Proteins placed by automatic annotation (unreviewed entries).

Member: trimethyllysine dioxygenase (EC 1.14.11.8). Genes: TMLHE (U3IYD4)
  N(6),N(6),N(6)-trimethyl-L-lysine + 2-oxoglutarate + O2 = (3S)-3-hydroxy-N(6),N(6),N(6)-trimethyl-L-lysine + succinate + CO2 [RHEA:14181]
Member: gamma-butyrobetaine dioxygenase (EC 1.14.11.1). Genes: BBOX1 (U3I583)
  4-(trimethylamino)butanoate + 2-oxoglutarate + O2 = carnitine + succinate + CO2 [RHEA:24028]

Pathway: carnitine biosynthesis (amine and polyamine biosynthesis) in Anas platyrhynchos platyrhynchos.
